3-deoxy-D-manno-octulosonate biosynthesis in Costertonia aggregata

Class: Carbohydrate biosynthesis. Proteins placed by automatic annotation (unreviewed entries).

Sub-pathway: 3-deoxy-D-manno-octulosonate from D-ribulose 5-phosphate
Step 2 of 3: 3-deoxy-8-phosphooctulonate synthase (EC 2.5.1.55). Genes: kdsA (HYG79_12660, A0A7H9ARS9)
  D-arabinose 5-phosphate + phosphoenolpyruvate + H2O = 3-deoxy-alpha-D-manno-2-octulosonate-8-phosphate + phosphate [RHEA:14053]
